A KEGG organism pathway
Organism: Dactylosporangium roseum (Prokaryotes > Bacteria > Actinomycetota > Dactylosporangium)
The steps and any description are KEGG's general ones. This genome's genes are matched to them by orthology.
Only part of this genome's gene assignments is listed here.

Reaction sequence 1:
1. Acetyl-CoA <=> Acetyl phosphate. Acetyl-CoA + Orthophosphate <=> CoA + Acetyl phosphate (R00230, EC 2.3.1.8). Catalysed by phosphate acetyltransferase: pta (Drose_11290).
2. Acetyl phosphate <=> Acetate. ATP + Acetate <=> ADP + Acetyl phosphate (R00315, EC 2.7.2.1). Catalysed by acetate kinase: Drose_11295.

Further reactions:
2-Oxoglutarate + Taurine => L-Glutamate + Sulfoacetaldehyde. Taurine + 2-Oxoglutarate <=> Sulfoacetaldehyde + L-Glutamate (R01684, EC 2.6.1.55). Catalysed by taurine---2-oxoglutarate transaminase: Drose_11350.
L-Glutamate => 2-Oxoglutarate. L-Glutamate + NAD+ + H2O <=> 2-Oxoglutarate + Ammonia + NADH + H+ (R00243, EC 1.4.1.2). Catalysed by glutamate dehydrogenase: Drose_07460.
L-Alanine <=> Pyruvate. L-Alanine + NAD+ + H2O <=> Pyruvate + Ammonia + NADH + H+ (R00396, EC 1.4.1.1). Catalysed by alanine dehydrogenase: ald (Drose_27210).

The pathway described above: Taurine and hypotaurine metabolism - Dactylosporangium roseum
KEGG pathway dros00430
Class: Metabolism > Metabolism of other amino acids

Modules complete in this genome:
Phosphate acetyltransferase-acetate kinase pathway, acetyl-CoA => acetate (M00579)
